Ubiquinone and other terpenoid-quinone biosynthesis in unclassified Alistipes (metagenomic species pangenome msp_0417)
Subsystem of Gut microbiome atlas model msp_0417, a genome-scale metabolic model of unclassified Alistipes (metagenomic species pangenome msp_0417). It holds 10 reactions.
The model file names no subsystems; reactions are grouped by the subsystem or pathway that their identifiers have in BiGG, VMH, KEGG or MetaCyc, so a group may be only a fragment of its pathway.

1. L-Tyrosine:2-oxoglutarate aminotransferase, EC 2.6.1.1, 2.6.1.1, 2.6.1.9, 2.6.1.5, 2.6.1.57, 2.6.1.9
   2-Oxoglutarate + L-Tyrosine <=> L-Glutamate + p-hydroxyphenylpyruvate  (cytosol)

2. 2-octaprenyl-6-hydroxyphenol methylase, EC 2.1.1.64
   S-Adenosyl-L-methionine + 2-Octaprenyl-6-hydroxyphenol => S-Adenosyl-homocysteine + H+ + 2-Octaprenyl-6-methoxyphenol  (cytosol)

3. 3-demethylubiquinone-9 3-o-methyltransferase, EC 2.1.1.64
   S-Adenosyl-L-methionine + 2-Octaprenyl-3-methyl-5-hydroxy-6-methoxy-1,4-benzoquinone <=> S-Adenosyl-homocysteine + Ubiquinone-8  (cytosol)

4. S-adenosyl-L-methionine:3-polyprenylcatechol 1-O-methyltransferase, EC 2.1.1.-
   S-Adenosyl-L-methionine + 3-Polyprenylcatechol <=> S-Adenosyl-homocysteine + 2-Polyprenyl-6-methoxyphenol  (cytosol)

5. rxn03397, EC 2.1.1.-
   S-Adenosyl-L-methionine + 2-Octaprenyl-6-methoxy-1,4-benzoquinone => S-Adenosyl-homocysteine + H+ + 2-Octaprenyl-3-methyl-6-methoxy-1,4-benzoquinone  (cytosol)

6. rxn04673, EC 2.5.1.-
   1-4-Dihydroxy-2-naphthoate + Phytyl diphosphate => CO2 + PPi + H+ + Demethylphylloquinone  (cytosol)

7. rxn04674, EC 2.1.1.-
   S-Adenosyl-L-methionine + Demethylphylloquinone => S-Adenosyl-homocysteine + H+ + Vitamin K1  (cytosol)

8. s-adenosylmethione:2-demethylmenaquinol methyltransferase, EC 2.1.1.-
   S-Adenosyl-L-methionine + H+ + 2dmmq7 => S-Adenosyl-homocysteine + mql7  (cytosol)

9. 2-succinyl-5-enolpyruvyl-6-hydroxy-3-cyclohexene-1-carboxylate, EC 2.2.1.9
   2-Oxoglutarate + H+ + Isochorismate => CO2 + 2-Succinyl-5-enolpyruvyl-6-hydroxy-3-cyclohexene-1-carboxylate  (cytosol)

10. 2-succinyl-6-hydroxy-2,4-cyclohexadiene-1-carboxylate synthase, EC 4.2.99.20
   2-Succinyl-5-enolpyruvyl-6-hydroxy-3-cyclohexene-1-carboxylate => Pyruvate + SHCHC  (cytosol)